Galactose metabolism in Nocardioides gansuensis

Class: Carbohydrate metabolism. Proteins placed by automatic annotation (unreviewed entries).

Member: UDP-glucose 4-epimerase (EC 5.1.3.2). Genes: galE (DDE18_02490, A0A2T8FFK1)
  UDP-alpha-D-glucose = UDP-alpha-D-galactose [RHEA:22168]
